UMP biosynthesis via salvage pathway in Gossypium harknessii

Class: Pyrimidine metabolism. Proteins placed by automatic annotation (unreviewed entries).

Sub-pathway: UMP from uridine
Step 1 of 1: uridine/cytidine kinase (EC 2.7.1.48). Genes: Gohar_025447 (A0A7J9HJ71)
  uridine + ATP = UMP + ADP + H(+) [RHEA:16825]
  cytidine + ATP = CMP + ADP + H(+) [RHEA:24674]
Step 1 of 1: uridine/cytidine kinase (EC 2.7.1.48). Genes: Gohar_020264 (A0A7J9HX42)
  cytidine + ATP = CMP + ADP + H(+) [RHEA:24674]
  uridine + ATP = UMP + ADP + H(+) [RHEA:16825]

Not placed at a step:
Other members. Genes: Gohar_016126 (A0A7J9G1W4), Gohar_010228 (A0A7J9GQ91), Gohar_026395 (A0A7J9HU60), Gohar_001111 (A0A7J9I2V2)
